L-serine biosynthesis in Pseudochrobactrum saccharolyticum

Class: Amino-acid biosynthesis. Proteins placed by automatic annotation (unreviewed entries).

Sub-pathway: L-serine from 3-phospho-D-glycerate
Step 1 of 3: phosphoglycerate dehydrogenase (EC 1.1.1.95). Genes: HNQ68_002990 (A0A7W8AL69)
  (2R)-3-phosphoglycerate + NAD(+) = 3-phosphooxypyruvate + NADH + H(+) [RHEA:12641]
Step 2 of 3: phosphoserine transaminase (EC 2.6.1.52). Genes: HNQ68_002991 (A0A7W8AL90)
  O-phospho-L-serine + 2-oxoglutarate = 3-phosphooxypyruvate + L-glutamate [RHEA:14329]
Step 3 of 3: phosphoserine phosphatase (EC 3.1.3.3). Genes: HNQ68_002439 (A0A7W8AKC0)
  O-phospho-D-serine + H2O = D-serine + phosphate [RHEA:24873]
  O-phospho-L-serine + H2O = L-serine + phosphate [RHEA:21208]
